# Propanoate metabolism - Agreia sp. COWG
KEGG pathway agx00640
Organism: Agreia sp. COWG (Prokaryotes > Bacteria > Actinomycetota > Agreia)
Derived from the reference map by orthology, which does not show that the pathway is active here.
Class: Metabolism > Carbohydrate metabolism

## Reactions
* 3-Oxopropanoate => Acetyl-CoA. 3-Oxopropanoate + CoA + NAD+ <=> Acetyl-CoA + CO2 + NADH + H+ (R00705, EC 1.2.1.18, 1.2.1.27). Catalysed by malonate-semialdehyde dehydrogenase (acetylating) / methylmalonate-semialdehyde dehydrogenase: iolA (AGREI_0141), bauC (AGREI_2065).
* 3-Oxopropanoate => Acetyl-CoA. 3-Oxopropanoate + CoA + NADP+ <=> Acetyl-CoA + CO2 + NADPH + H+ (R00706, EC 1.2.1.18). Catalysed by malonate-semialdehyde dehydrogenase (acetylating) / methylmalonate-semialdehyde dehydrogenase: iolA, bauC.
* Propanoyl-CoA => (S)-Methylmalonyl-CoA. ATP + Propanoyl-CoA + HCO3- <=> ADP + Orthophosphate + (S)-Methylmalonyl-CoA (R01859, EC 6.4.1.3). Catalysed by acetyl-CoA/propionyl-CoA/long-chain acyl-CoA carboxylase, biotin carboxylase, biotin carboxyl carrier protein: bccA (AGREI_0798); propionyl-CoA/long-chain acyl-CoA carboxylase carboxyl transferase subunit: yqjD (AGREI_0805).
* Oxaloacetate + Propanoyl-CoA <=> 2-Methylcitrate. 2-Methylcitrate + CoA <=> Propanoyl-CoA + Oxaloacetate + H2O (R00931, EC 2.3.3.5). Catalysed by 2-methylcitrate synthase: gltA (AGREI_2199).
* 2-Methylcitrate => (Z)-But-2-ene-1,2,3-tricarboxylate. 2-Methylcitrate <=> (Z)-But-2-ene-1,2,3-tricarboxylate + H2O (R04424, EC 4.2.1.79). Catalysed by 2-methylcitrate dehydratase: prpD (AGREI_1985).
* (Z)-But-2-ene-1,2,3-tricarboxylate <=> (2S,3R)-3-Hydroxybutane-1,2,3-tricarboxylate. (2S,3R)-3-Hydroxybutane-1,2,3-tricarboxylate <=> (Z)-But-2-ene-1,2,3-tricarboxylate + H2O (R04425, EC 4.2.1.99). Catalysed by aconitate hydratase A / 2-methylisocitrate dehydratase: citB (AGREI_1635).
* (2S,3R)-3-Hydroxybutane-1,2,3-tricarboxylate <=> Succinate. (2S,3R)-3-Hydroxybutane-1,2,3-tricarboxylate <=> Pyruvate + Succinate (R00409, EC 4.1.3.30). Catalysed by methylisocitrate lyase: mmgF (AGREI_1986).
* Propanoyl-CoA <=> Propionyladenylate. Propionyladenylate + CoA <=> AMP + Propanoyl-CoA (R00926, EC 6.2.1.1). Catalysed by acetyl-CoA synthetase: AGREI_0122, acs (AGREI_0742).
* Propionyladenylate <=> Propanoate. ATP + Propanoate <=> Diphosphate + Propionyladenylate (R01354, EC 6.2.1.1). Catalysed by acetyl-CoA synthetase: AGREI_0122, acs.
* Propanoyl phosphate <=> Propanoyl-CoA. Propanoyl-CoA + Orthophosphate <=> Propanoyl phosphate + CoA (R00921, EC 2.3.1.8). Catalysed by phosphate acetyltransferase: pta (AGREI_0714).
* Thiamin diphosphate + 2-Oxobutanoate => 2-(alpha-Hydroxypropyl)thiamine diphosphate. 2-Oxobutanoate + Thiamin diphosphate <=> 2-(alpha-Hydroxypropyl)thiamine diphosphate + CO2 (R10996, EC 1.2.4.4). Catalysed by 2-oxoisovalerate dehydrogenase E1 component subunit alpha: bkdA (AGREI_3226); 2-oxoisovalerate dehydrogenase E1 component subunit beta: pdhB (AGREI_3225).
* 2-(alpha-Hydroxypropyl)thiamine diphosphate + Enzyme N6-(lipoyl)lysine <=> Enzyme N6-(S-propyldihydrolipoyl)lysine + Thiamin diphosphate (R10997, EC 1.2.4.4). Catalysed by 2-oxoisovalerate dehydrogenase E1 component subunit alpha: bkdA; 2-oxoisovalerate dehydrogenase E1 component subunit beta: pdhB.
* Enzyme N6-(S-propyldihydrolipoyl)lysine => Enzyme N6-(dihydrolipoyl)lysine + Propanoyl-CoA. Propanoyl-CoA + Enzyme N6-(dihydrolipoyl)lysine <=> CoA + Enzyme N6-(S-propyldihydrolipoyl)lysine (R10998, EC 2.3.1.168). Catalysed by 2-oxoisovalerate dehydrogenase E2 component (dihydrolipoyl transacylase): pdhC (AGREI_3224).
* Enzyme N6-(dihydrolipoyl)lysine => Enzyme N6-(lipoyl)lysine. Enzyme N6-(dihydrolipoyl)lysine + NAD+ <=> Enzyme N6-(lipoyl)lysine + NADH + H+ (R07618, EC 1.8.1.4). Catalysed by dihydrolipoyl dehydrogenase: lpdV (AGREI_1653), lpdC (AGREI_2103).
* Propanoate <=> Propanoyl phosphate. ATP + Propanoate <=> ADP + Propanoyl phosphate (R01353, EC 2.7.2.1). Catalysed by acetate kinase: ackA (AGREI_0715).
* beta-Alanine <=> 3-Oxopropanoate. beta-Alanine + 2-Oxoglutarate <=> 3-Oxopropanoate + L-Glutamate (R00908, EC 2.6.1.19). Catalysed by 4-aminobutyrate aminotransferase / (S)-3-amino-2-methylpropionate transaminase / 5-aminovalerate transaminase: gabT (AGREI_0337), gabT (AGREI_1838), gabT (AGREI_2781).
* Acetyl-CoA => Malonyl-CoA. ATP + Acetyl-CoA + HCO3- <=> ADP + Orthophosphate + Malonyl-CoA (R00742, EC 6.4.1.2). Catalysed by acetyl-CoA/propionyl-CoA/long-chain acyl-CoA carboxylase, biotin carboxylase, biotin carboxyl carrier protein: bccA.
* (S)-Methylmalonate semialdehyde => Propanoyl-CoA. (S)-Methylmalonate semialdehyde + CoA + NAD+ <=> Propanoyl-CoA + CO2 + NADH + H+ (R00935, EC 1.2.1.27). Catalysed by malonate-semialdehyde dehydrogenase (acetylating) / methylmalonate-semialdehyde dehydrogenase: iolA, bauC.
* Succinate <=> Succinyl-CoA. ATP + Succinate + CoA <=> ADP + Orthophosphate + Succinyl-CoA (R00405, EC 6.2.1.5). Catalysed by succinyl-CoA synthetase alpha subunit: sucD (AGREI_2361); succinyl-CoA synthetase beta subunit: sucC (AGREI_2362).

## Other genes on the map
* AGREI_2675: Acyl-coenzyme

## Modules complete in this genome
* Methylcitrate cycle (M00982)
